A KEGG organism pathway
Organism: Coprothermobacter proteolyticus (Prokaryotes > Bacteria > Coprothermobacterota > Coprothermobacter)
The steps and any description are KEGG's general ones. This genome's genes are matched to them by orthology.

[Reaction sequence 1]
1) L-Serine <=> O-Acetyl-L-serine. L-Serine + Acetyl-CoA <=> O-Acetyl-L-serine + CoA (R00586, EC 2.3.1.30). Catalysed by serine O-acetyltransferase: COPRO5265_0054.
2) O-Acetyl-L-serine + Hydrogen sulfide => L-Cysteine. O-Acetyl-L-serine + Hydrogen sulfide <=> L-Cysteine + Acetate (R00897, EC 2.5.1.47). Catalysed by cysteine synthase: COPRO5265_0055.

[Reaction sequence 2 (genes listed for only part of it)]
1) L-Aspartate => 4-Phospho-L-aspartate. ATP + L-Aspartate <=> ADP + 4-Phospho-L-aspartate (R00480, EC 2.7.2.4). Catalysed by bifunctional aspartokinase / homoserine dehydrogenase 1: COPRO5265_0015.
2) 4-Phospho-L-aspartate => L-Aspartate 4-semialdehyde. L-Aspartate 4-semialdehyde + Orthophosphate + NADP+ <=> 4-Phospho-L-aspartate + NADPH + H+ (R02291, EC 1.2.1.11). Catalysed by aspartate-semialdehyde dehydrogenase: COPRO5265_0019.
3) L-Aspartate 4-semialdehyde <=> L-Homoserine. L-Homoserine + NAD+ <=> L-Aspartate 4-semialdehyde + NADH + H+ (R01773, EC 1.1.1.3). Catalysed by bifunctional aspartokinase / homoserine dehydrogenase 1: COPRO5265_0015. Alternatively: L-Homoserine + NADP+ <=> L-Aspartate 4-semialdehyde + NADPH + H+ (R01775, EC 1.1.1.3). Catalysed by bifunctional aspartokinase / homoserine dehydrogenase 1: COPRO5265_0015.
4) L-Homoserine <=> O-Succinyl-L-homoserine. Reaction R01777. No gene is listed for this step.
5) O-Succinyl-L-homoserine => L-Cystathionine. Reaction R03260. No gene is listed for this step.
6) From the product of step 3: L-Homoserine => O-Phospho-L-homoserine. Reaction R01771. No gene is listed for this step.
7) O-Phospho-L-homoserine => L-Cystathionine. Reaction R13363. No gene is listed for this step.
8) L-Cystathionine => L-Homocysteine. L-Cystathionine + H2O <=> L-Homocysteine + Ammonia + Pyruvate (R01286, EC 4.4.1.13). Catalysed by cysteine-S-conjugate beta-lyase: COPRO5265_1490.
9) L-Homocysteine => L-Methionine. 5-Methyltetrahydrofolate + L-Homocysteine <=> Tetrahydrofolate + L-Methionine (R00946, EC 2.1.1.13). Catalysed by 5-methyltetrahydrofolate--homocysteine methyltransferase: COPRO5265_0013.

[Reaction sequence 3 (genes listed for only part of it)]
1) L-Methionine => S-Adenosyl-L-methionine. Orthophosphate + Diphosphate + S-Adenosyl-L-methionine <=> ATP + L-Methionine + H2O (R00177, EC 2.5.1.6). Catalysed by S-adenosylmethionine synthetase: COPRO5265_0977.
2) S-Adenosyl-L-methionine => S-Adenosyl-L-homocysteine. Reaction R04858. No gene is listed for this step.
3) S-Adenosyl-L-homocysteine => L-Homocysteine. S-Adenosyl-L-homocysteine + H2O <=> Adenosine + L-Homocysteine (R00192, EC 3.13.2.1). Catalysed by adenosylhomocysteinase: COPRO5265_0144.
4) L-Serine + L-Homocysteine => L-Cystathionine. Reaction R01290. No gene is listed for this step.

[Further reactions]
- S-Adenosyl-L-methionine => S-Adenosylmethioninamine. S-Adenosyl-L-methionine + H+ <=> S-Adenosylmethioninamine + CO2 (R00178, EC 4.1.1.50). Catalysed by S-adenosylmethionine decarboxylase: COPRO5265_1299.
- S-Adenosylmethioninamine => 5'-Methylthioadenosine. S-Adenosylmethioninamine + Putrescine <=> 5'-Methylthioadenosine + Spermidine (R01920, EC 2.5.1.16). Catalysed by spermidine synthase: COPRO5265_1298.
- S-Methyl-5-thio-D-ribose 1-phosphate <=> S-Methyl-5-thio-D-ribulose 1-phosphate (R04420, EC 5.3.1.23). Catalysed by methylthioribose-1-phosphate isomerase: COPRO5265_1108.
- S-Adenosyl-L-methionine <=> S-Adenosyl-L-homocysteine (R10404, EC 2.1.1.-). Catalysed by putative AdoMet-dependent methyltransferase: COPRO5265_1485.
- L-Methionine => Methanethiol. L-Methionine + H2O <=> Methanethiol + Ammonia + 2-Oxobutanoate (R00654, EC 4.4.1.11). Catalysed by methionine-gamma-lyase: COPRO5265_1318.
- 5'-Methylthioadenosine => 5'-S-Methyl-5'-thioinosine. 5'-Methylthioadenosine + H2O <=> 5'-S-Methyl-5'-thioinosine + Ammonia (R09660, EC 3.5.4.31). Catalysed by 5-methylthioadenosine/S-adenosylhomocysteine deaminase: COPRO5265_0712.
- 5'-S-Methyl-5'-thioinosine => S-Methyl-5-thio-D-ribose 1-phosphate. 5'-S-Methyl-5'-thioinosine + Orthophosphate <=> Hypoxanthine + S-Methyl-5-thio-D-ribose 1-phosphate (R09668, EC 2.4.2.44). Catalysed by 5'-methylthioinosine phosphorylase: COPRO5265_0713.
- L-Aspartate 4-semialdehyde => L-Homocysteine. Hydrogen sulfide + L-Aspartate 4-semialdehyde + 2 Reduced ferredoxin + 2 H+ <=> L-Homocysteine + H2O + 2 Oxidized ferredoxin (R12505, EC 2.8.1.16). Catalysed by L-aspartate semialdehyde sulfurtransferase: COPRO5265_0016.
- S-Inosyl-L-homocysteine => S-Adenosyl-L-homocysteine. S-Adenosyl-L-homocysteine + H2O <=> S-Inosyl-L-homocysteine + Ammonia (R00193, EC 3.5.4.28). Catalysed by 5-methylthioadenosine/S-adenosylhomocysteine deaminase: COPRO5265_0712.
- L-Cysteine <=> Pyruvate. L-Cysteine + H2O <=> Hydrogen sulfide + Pyruvate + Ammonia (R00782, EC 4.4.1.13). Catalysed by cysteine-S-conjugate beta-lyase: COPRO5265_1490.
- L-Cystine => Thiocysteine. L-Cystine + H2O <=> Pyruvate + Ammonia + Thiocysteine (R02408, EC 4.4.1.13). Catalysed by cysteine-S-conjugate beta-lyase: COPRO5265_1490.
- O-Phospho-L-serine => L-Cysteine. O-Phospho-L-serine + Hydrogen sulfide <=> L-Cysteine + Orthophosphate (R07274, EC 2.5.1.47). Catalysed by cysteine synthase: COPRO5265_0055.

This pathway is Cysteine and methionine metabolism - Coprothermobacter proteolyticus.
KEGG pathway cpo00270
Class: Metabolism > Amino acid metabolism

[Modules complete in this genome]
- Cysteine biosynthesis, serine => cysteine (M00021)
